Thymidylate biosynthesis in Pseudidiomarina andamanensis W-5T

Genome GCF_009734345.1 (Gammaproteobacteria); 4 of 7 orthologous groups present.

- Dcd, dCTP deaminase (COG0717; EC 3.5.4.13): D3795_RS03400 (WP_126758749.1, 196 aa)
- Dut2, Dimeric dUTPase (COG4508; EC 3.6.1.23): D3795_RS09325 (WP_156268184.1, 226 aa)
- ThyA, Thymidylate synthase (COG0207; EC 2.1.1.45): D3795_RS11055 (WP_156268735.1, 283 aa)
- Tmk, Thymidylate kinase (COG0125; EC 2.7.4.9): D3795_RS02705 (WP_156266053.1, 210 aa)
Not found in this genome: NrdD (COG1328), Dut (COG0756), ThyX (COG1351)
